Peptidyl-diphthamide biosynthesis in Tetrabaena socialis

Class: Protein modification. Proteins placed by automatic annotation (unreviewed entries).

Other members. Genes: TSOC_005413 (A0A2J8A6C7)
